UDP-alpha-D-glucuronate biosynthesis in Georgenia yuyongxinii

Class: Nucleotide-sugar biosynthesis. Proteins placed by automatic annotation (unreviewed entries).

Sub-pathway: UDP-alpha-D-glucuronate from UDP-alpha-D-glucose
Step 1 of 1: UDP-glucose 6-dehydrogenase (EC 1.1.1.22). Genes: FJ693_00765 (A0A552WY17)
  UDP-alpha-D-glucose + 2 NAD(+) + H2O = UDP-alpha-D-glucuronate + 2 NADH + 3 H(+) [RHEA:23596]
